Virion - Lassa virus and SFTS virus - Lemur catta (Ring-tailed lemur)
KEGG pathway lcat03273
Organism: Lemur catta (Ring-tailed lemur) (Eukaryotes > Animals > Mammals > Primates)
Genes are placed on KEGG's reference pathway by orthology. The organism may not use every step.
Class: Genetic Information Processing > Information processing in viruses

[Genes]
- DAG1 (123623272): dystroglycan 1 [K06265]
- TFRC (123630443): transferrin receptor protein 1 isoform X1 [K06503]
- LAMP2 (123628798): lysosome-associated membrane glycoprotein 2 isoform X1 [K06528]
- LAMP1 (123648819): lysosome-associated membrane glycoprotein 1 [K06528]
- 123635417: CD209 antigen-like protein 2 isoform X1 [K06563]
- 123635437: LOW QUALITY PROTEIN: CD209 antigen-like [K06563]
- NRP2 (123644032): neuropilin-2 isoform X1 [K06819]
- MYH14 (123623787): myosin-14 isoform X1 [K10352]
- MYH11 (123632413): myosin-11 isoform X1 [K10352]
- MYH9 (123639309): myosin-9 [K10352]
- MYH10 (123650937): myosin-10 [K10352]
- PCDH7 (123637353): protocadherin delta 1 [K16498]
- PCDH1 (123637909): protocadherin delta 1 [K16498]
- PCDH9 (123649001): protocadherin delta 1 [K16498]
- PCDH20 (123649517): protocadherin delta 1 [K16498]
